# Glyoxylate and dicarboxylate metabolism - Anaplasma platys
KEGG pathway aplt00630
Organism: Anaplasma platys (Prokaryotes > Bacteria > Alphaproteobacteria > Anaplasma)
Derived from the reference map by orthology, which does not show that the pathway is active here.
Class: Metabolism > Carbohydrate metabolism

Glyoxylate cycle (module M00012, partly present):
1. Acetyl-CoA + Oxaloacetate <=> Citrate. Citrate + CoA <=> Acetyl-CoA + H2O + Oxaloacetate (R00351, EC 2.3.3.1). Catalysed by citrate synthase: gltA (ANPL_04000).
2. Citrate <=> cis-Aconitate. Citrate <=> cis-Aconitate + H2O (R01325, EC 4.2.1.3). Catalysed by aconitate hydratase A / 2-methylisocitrate dehydratase: acnA (ANPL_03980).
3. cis-Aconitate <=> Isocitrate. Isocitrate <=> cis-Aconitate + H2O (R01900, EC 4.2.1.3). Catalysed by aconitate hydratase A / 2-methylisocitrate dehydratase: acnA.
4. Isocitrate => Glyoxylate. Reaction R00479. No gene is listed for this step.
5. Acetyl-CoA + Glyoxylate => (S)-Malate. Reaction R00472 or R00473 then R10612. No gene is listed for this step.
6. (S)-Malate <=> Oxaloacetate. (S)-Malate + NAD+ <=> Oxaloacetate + NADH + H+ (R00342, EC 1.1.1.37). Catalysed by malate dehydrogenase: mdh (ANPL_02290).

Further reactions:
  Propanoyl-CoA => (S)-Methylmalonyl-CoA. ATP + Propanoyl-CoA + HCO3- <=> ADP + Orthophosphate + (S)-Methylmalonyl-CoA (R01859, EC 6.4.1.3). Catalysed by propionyl-CoA carboxylase alpha subunit: accA (ANPL_01555); propionyl-CoA carboxylase beta subunit: pccB (ANPL_01745).
  2-Phosphoglycolate => Glycolate. 2-Phosphoglycolate + H2O <=> Glycolate + Orthophosphate (R01334, EC 3.1.3.18). Catalysed by phosphoglycolate phosphatase: gph (ANPL_00890).
  Glycine => L-Serine. 5,10-Methylenetetrahydrofolate + Glycine + H2O <=> Tetrahydrofolate + L-Serine (R00945, EC 2.1.2.1). Catalysed by glycine hydroxymethyltransferase: glyA (ANPL_00760).
  Glycine => Ammonia. Glycine + Tetrahydrofolate + NAD+ <=> 5,10-Methylenetetrahydrofolate + Ammonia + CO2 + NADH + H+ (R01221, EC 1.4.1.27). Catalysed by dihydrolipoyl dehydrogenase: lpd3 (ANPL_01655), lpdG (ANPL_03855).
  L-Glutamate => L-Glutamine. ATP + L-Glutamate + Ammonia <=> ADP + Orthophosphate + L-Glutamine (R00253, EC 6.3.1.2). Catalysed by glutamine synthetase: puuA (ANPL_03825), ANPL_04360.
